FMN biosynthesis in Nonomuraea terrae

Class: Cofactor biosynthesis. Proteins placed by automatic annotation (unreviewed entries).

Sub-pathway: FMN from riboflavin (ATP route)
Step 1 of 1: riboflavin kinase (EC 2.7.1.26); FAD synthase (EC 2.7.7.2). Genes: E1286_25150 (A0A4R4YJF6)
  riboflavin + ATP = FMN + ADP + H(+) [RHEA:14357]
  FMN + ATP + H(+) = FAD + diphosphate [RHEA:17237]
